One subsystem of EMBL GEMs Novosphingobium tardaugens NBRC 16725, a genome-scale metabolic model of Novosphingobium tardaugens NBRC 16725: 6 reactions and 7 genes.
The model file names no subsystems; reactions are grouped by the subsystem or pathway that their identifiers have in BiGG, VMH, KEGG or MetaCyc, so a group may be only a fragment of its pathway.

1. R R  butanediol dehydrogenase, EC 1.1.1.4
   Nicotinamide adenine dinucleotide + R R 2 3 Butanediol <-> H+ + Nicotinamide adenine dinucleotide - reduced + R Acetoin  (cytosol)
   Genes: WP_052023618.1 or WP_084620246.1

2. Acetoin dehydrogenase, EC 1.1.1.303
   Nicotinamide adenine dinucleotide + R Acetoin -> H+ + Nicotinamide adenine dinucleotide - reduced + Diacetyl  (cytosol)
   Genes: WP_021691928.1

3. Acetoin dehydrogenase
   Nicotinamide adenine dinucleotide phosphate + R Acetoin -> H+ + Nicotinamide adenine dinucleotide phosphate - reduced + Diacetyl  (cytosol)
   Genes: WP_021691928.1

4. Butyrate kinase, EC 2.7.2.7
   ATP + Butyrate (n-C4:0) -> ADP + Butanoyl phosphate  (cytosol)

5. Phosphate butyryltransferase, EC 2.3.1.19
   Butanoyl-CoA + Phosphate <-> Coenzyme A + Butanoyl phosphate  (cytosol)
   Genes: WP_021690796.1 or WP_040716212.1

6. HCO3 equilibration reaction, EC 4.2.1.1
   CO2 + H2O <-> H+ + Bicarbonate  (cytosol)
   Genes: WP_021691680.1 or WP_021691776.1 (can also be spontaneous)

Genes: WP_021691928.1, WP_052023618.1, WP_084620246.1, WP_021691680.1, WP_021691776.1, WP_021690796.1, WP_040716212.1

Subsystem: Butanoate metabolism